Organism: Brevibacillus gelatini. Proteins placed by automatic annotation (unreviewed entries).

Sub-pathway: FAD from FMN
Step 1 of 1: FAD synthase (EC 2.7.7.2); riboflavin kinase (EC 2.7.1.26). Genes: EDM57_03680 (A0A3M8B8I2)
  FMN + ATP + H(+) = FAD + diphosphate [RHEA:17237]
  riboflavin + ATP = FMN + ADP + H(+) [RHEA:14357]

Pathway: FAD biosynthesis (cofactor biosynthesis) in Brevibacillus gelatini.
